A KEGG organism pathway
Organism: Vibrio alfacsensis (Prokaryotes > Bacteria > other Gammaproteobacteria > Vibrio)
Projected from a reference pathway through KEGG orthologs, so not all of it need apply to this organism.

Reaction sequence 1 (genes listed for only part of it)
1) L-Aspartate => Iminoaspartate. L-Aspartate + Oxygen <=> Iminoaspartate + Hydrogen peroxide (R00481, EC 1.4.3.16). Catalysed by L-aspartate oxidase: D1115_02670.
2) Iminoaspartate => Quinolinate. Quinolinate + 2 H2O + Orthophosphate <=> Iminoaspartate + Glycerone phosphate (R04292, EC 2.5.1.72). Catalysed by quinolinate synthase: nadA (D1115_05340).
3) Quinolinate => Nicotinate D-ribonucleotide. Nicotinate D-ribonucleotide + Diphosphate + CO2 <=> Quinolinate + 5-Phospho-alpha-D-ribose 1-diphosphate (R03348, EC 2.4.2.19). Catalysed by nicotinate-nucleotide pyrophosphorylase (carboxylating): D1115_03040.
4) Nicotinate D-ribonucleotide <=> Deamino-NAD+. Reaction R03005. No gene is listed for this step.
5) Deamino-NAD+ => NAD+. ATP + Deamino-NAD+ + Ammonia <=> AMP + Diphosphate + NAD+ (R00189, EC 6.3.1.5). Catalysed by NAD+ synthase: D1115_20695.

Further reactions
- Succinate semialdehyde => Succinate. Succinate semialdehyde + NAD+ + H2O <=> Succinate + NADH + H+ (R00713, EC 1.2.1.16). Catalysed by succinate-semialdehyde dehydrogenase / glutarate-semialdehyde dehydrogenase: D1115_02370.
- Succinate semialdehyde => Succinate. Succinate semialdehyde + NADP+ + H2O <=> Succinate + NADPH + H+ (R00714, EC 1.2.1.16, 1.2.1.79). Catalysed by succinate-semialdehyde dehydrogenase / glutarate-semialdehyde dehydrogenase: D1115_02370.
- Nicotinate D-ribonucleotide <=> Nicotinate. Nicotinate D-ribonucleotide + Diphosphate + ADP + Orthophosphate <=> Nicotinate + 5-Phospho-alpha-D-ribose 1-diphosphate + ATP + H2O + H+ (R01724, EC 6.3.4.21). Catalysed by nicotinate phosphoribosyltransferase: pncB (D1115_21555).
- Nicotinate D-ribonucleotide => Nicotinate D-ribonucleoside. Nicotinate D-ribonucleotide + H2O <=> Nicotinate D-ribonucleoside + Orthophosphate (R03346, EC 3.1.3.5). Catalysed by 5'-nucleotidase: D1115_18675; 5'/3'-nucleotidase: surE (D1115_02785); 5'-nucleotidase / UDP-sugar diphosphatase: D1115_06015, D1115_11435.
- Nicotinate D-ribonucleoside <=> Nicotinate. Nicotinate D-ribonucleoside + Orthophosphate <=> Nicotinate + alpha-D-Ribose 1-phosphate + H+ (R02295, EC 2.4.2.1). Catalysed by purine-nucleoside phosphorylase: deoD (D1115_03475), deoD (D1115_07850), deoD (D1115_17240).
- Deamino-NAD+ => Nicotinate D-ribonucleotide. Deamino-NAD+ + H2O <=> AMP + Nicotinate D-ribonucleotide (R03004, EC 3.6.1.22, 3.6.1.9). Catalysed by NAD+ diphosphatase: D1115_00810; nucleoside triphosphate diphosphatase: D1115_02750.
- Nicotinamide => Nicotinate. Nicotinamide + H2O <=> Nicotinate + Ammonia (R01268, EC 3.5.1.19). Catalysed by nicotinamidase/pyrazinamidase: D1115_21565.
- NAD+ => Nicotinamide D-ribonucleotide. NAD+ + H2O <=> AMP + Nicotinamide D-ribonucleotide (R00103, EC 3.6.1.22, 3.6.1.9). Catalysed by NAD+ diphosphatase: D1115_00810; nucleoside triphosphate diphosphatase: D1115_02750.
- NAD+ => NADP+. ATP + NAD+ <=> ADP + NADP+ (R00104, EC 2.7.1.23). Catalysed by NAD+ kinase: D1115_11995.
- NAD+ <=> NADP+. NADPH + NAD+ <=> NADP+ + NADH (R00112, EC 1.6.1.1). Catalysed by NAD(P) transhydrogenase: D1115_00635.
- NAD+ => Nicotinamide. NAD+ + Histone N6-acetyl-L-lysine + H2O <=> Nicotinamide + Histone-L-lysine + O-Acetyl-ADP-ribose + H+ (R10633, EC 2.3.1.286). Catalysed by NAD-dependent protein deacetylase/lipoamidase: D1115_07320.
- NAD+ => Nicotinamide. NAD+ + Protein N6-acetyl-L-lysine + H2O <=> Nicotinamide + Protein lysine + O-Acetyl-ADP-ribose + H+ (R10634, EC 2.3.1.286). Catalysed by NAD-dependent protein deacetylase/lipoamidase: D1115_07320.
- NAD+ <=> NADP+. NADPH + NAD+ + H+ <=> NADP+ + NADH + H+ (R13176, EC 7.1.1.1). Catalysed by proton-translocating NAD(P)+ transhydrogenase subunit alpha: D1115_18895; proton-translocating NAD(P)+ transhydrogenase subunit beta: D1115_18890.
- Nicotinamide D-ribonucleotide => Nicotinate D-ribonucleotide. Nicotinamide D-ribonucleotide + H2O <=> Nicotinate D-ribonucleotide + Ammonia (R02322, EC 3.5.1.42). Catalysed by nicotinamide-nucleotide amidase: D1115_02810.
- Nicotinamide D-ribonucleotide => Nicotinamide-beta-riboside. Nicotinamide D-ribonucleotide + H2O <=> Nicotinamide-beta-riboside + Orthophosphate (R02323, EC 3.1.3.5). Catalysed by 5'-nucleotidase: D1115_18675; 5'/3'-nucleotidase: surE; 5'-nucleotidase / UDP-sugar diphosphatase: D1115_06015, D1115_11435.
- Nicotinamide-beta-riboside <=> Nicotinamide. Nicotinamide-beta-riboside + Orthophosphate <=> Nicotinamide + alpha-D-Ribose 1-phosphate (R02294, EC 2.4.2.1). Catalysed by purine-nucleoside phosphorylase: deoD.

The pathway described above: Nicotinate and nicotinamide metabolism - Vibrio alfacsensis
KEGG pathway vaf00760
Class: Metabolism > Metabolism of cofactors and vitamins
